Galactose metabolism - Methylacidiphilum infernorum
KEGG pathway min00052
Organism: Methylacidiphilum infernorum (Prokaryotes > Bacteria > Verrucomicrobiota > Methylacidiphilum)
Genes are placed on KEGG's reference pathway by orthology. The organism may not use every step.
Class: Metabolism > Carbohydrate metabolism

[Galactose degradation, Leloir pathway, galactose => alpha-D-glucose-1P (module M00632, partly present)]
Step 1: D-Galactose => alpha-D-Galactose. Reaction R10619. No gene is listed for this step.
Step 2: alpha-D-Galactose => alpha-D-Galactose 1-phosphate. Reaction R01092. No gene is listed for this step.
Step 3: alpha-D-Galactose 1-phosphate + UDP-glucose <=> UDP-alpha-D-galactose + D-Glucose 1-phosphate. UDP-glucose + alpha-D-Galactose 1-phosphate <=> D-Glucose 1-phosphate + UDP-alpha-D-galactose (R00955, EC 2.7.7.12). Catalysed by UDPglucose--hexose-1-phosphate uridylyltransferase: galT (Minf_1939).
Step 4: UDP-alpha-D-galactose <=> UDP-glucose. UDP-glucose <=> UDP-alpha-D-galactose (R00291, EC 5.1.3.2). Catalysed by UDP-glucose 4-epimerase: galE (Minf_1868).

[Further reactions]
* D-Tagatose 6-phosphate <=> D-Tagatose 1,6-bisphosphate. D-Tagatose 6-phosphate + ATP <=> D-Tagatose 1,6-bisphosphate + ADP (R03236, EC 2.7.1.11). Catalysed by ATP-dependent phosphofructokinase / diphosphate-dependent phosphofructokinase: pfkA (Minf_2122).
* alpha-D-Glucose <=> alpha-D-Glucose 6-phosphate. ATP + alpha-D-Glucose <=> ADP + alpha-D-Glucose 6-phosphate (R01786, EC 2.7.1.2). Catalysed by glucokinase: glk (Minf_2003).
* D-Glucose 1-phosphate <=> alpha-D-Glucose 6-phosphate (R00959, EC 5.4.2.2). Catalysed by phosphoglucomutase: manB (Minf_2127).
